One subsystem of EMBL GEMs Thermus igniterrae ATCC 700962, a genome-scale metabolic model of Thermus igniterrae ATCC 700962: 39 reactions and 19 genes.
The model file names no subsystems; reactions are grouped by the subsystem or pathway that their identifiers have in BiGG, VMH, KEGG or MetaCyc, so a group may be only a fragment of its pathway.

1. Calcium / sodium antiporter (1:1)
   Calcium [cytosol] + Sodium [periplasm] <-> Sodium [cytosol] + Calcium [periplasm]
   Genes: WP_018112215.1

2. Cuprous Oxidase (Cu+1), EC 1.16.3
   4 Cu+ + 4 H+ + O2 -> 4 Cu2+ + 2 H2O  (periplasm)
   Genes: WP_018110417.1

3. Copper transport in via permease (no H+)
   Cu2+ [periplasm] -> Cu2+ [cytosol]
   Genes: WP_018111034.1

4. Copper (Cu+2) ABC transporter (periplasm), EC 3.6.3.4
   ATP [cytosol] + Cu2+ [cytosol] + H2O [cytosol] -> ADP [cytosol] + H+ [cytosol] + Phosphate [cytosol] + Cu2+ [periplasm]
   Genes: WP_018111100.1 or WP_018112136.1

5. Fe-enterobactin transport via ABC system (periplasm), EC 3.6.3.34
   ATP [cytosol] + H2O [cytosol] + Fe-enterobactin [periplasm] -> ADP [cytosol] + Fe-enterobactin [cytosol] + H+ [cytosol] + Phosphate [cytosol]

6. Fe-enterobactin reduction (Fe(III)-unloading)
   FADH2 + 2 Fe-enterobactin -> 2 Enterochelin + FAD + 2 Fe2+ + 2 H+  (cytosol)

7. Iron (Fe+2) transport out via proton antiport (periplasm)
   Fe2+ [cytosol] + H+ [periplasm] -> H+ [cytosol] + Fe2+ [periplasm]
   Genes: WP_018111619.1

8. Iron (II) transport via ABC system (periplasm)
   ATP [cytosol] + H2O [cytosol] + Fe2+ [periplasm] -> ADP [cytosol] + Fe2+ [cytosol] + H+ [cytosol] + Phosphate [cytosol]
   Genes: WP_018110696.1 or WP_018112490.1

9. Iron (+2) transport in via permease (no H+)
   Fe2+ [periplasm] -> Fe2+ [cytosol]
   Genes: WP_018111034.1

10. Ferroxidase, EC 1.16.3.1
   4 Fe2+ + 4 H+ + O2 -> 4 Fe3+ + 2 H2O  (periplasm)
   Genes: WP_018110417.1

11. Enterochelin transport (secretion periplasm)
   Enterochelin [periplasm] + H+ [periplasm] -> H+ [cytosol] + Enterochelin [extracellular space]

12. Hydrogen sulfide oxidation
   Hydrogen sulfide + 2 O2 -> 2 H+ + Sulfate  (cytosol)

13. Mercury (Hg+2) ABC transporter (periplasm)
   ATP [cytosol] + H2O [cytosol] + Hg2+ [cytosol] -> ADP [cytosol] + H+ [cytosol] + Phosphate [cytosol] + Hg2+ [periplasm]
   Genes: WP_018112136.1

14. Mercury (Hg+2) transport out via proton antiport (periplasm)
   Hg2+ [cytosol] + H+ [periplasm] -> H+ [cytosol] + Hg2+ [periplasm]
   Genes: WP_018111619.1

15. Magnesium (Mg+2) ABC transporter (ubtake, periplasm), EC 3.6.3.2
   ATP [cytosol] + H2O [cytosol] + Magnesium [periplasm] -> ADP [cytosol] + H+ [cytosol] + Magnesium [cytosol] + Phosphate [cytosol]
   Genes: WP_018112213.1

16. Molybdate transport via ABC system (periplasm), EC 3.6.3.29
   ATP [cytosol] + H2O [cytosol] + Molybdate [periplasm] -> ADP [cytosol] + H+ [cytosol] + Molybdate [cytosol] + Phosphate [cytosol]
   Genes: WP_018112397.1 and WP_018112398.1

17. Sodium proton antiporter (H:NA is 2) (periplasm)
   Sodium [cytosol] + 2 H+ [periplasm] -> 2 H+ [cytosol] + Sodium [periplasm]
   Genes: WP_018112385.1

18. Sodium transport out via proton antiport (cytoplasm to periplasm)
   Sodium [cytosol] + H+ [periplasm] -> H+ [cytosol] + Sodium [periplasm]
   Genes: WP_018111669.1

19. Ammonia reversible transport (periplasm)
   Ammonium [periplasm] <-> Ammonium [cytosol]
   Genes: none (spontaneous)

20. O2 transport via diffusion (periplasm)
   O2 [periplasm] <-> O2 [cytosol]
   Genes: none (spontaneous)

21. Cadmium (Cd+2) ABC transporter (periplasm), EC 3.6.3.46
   ATP [cytosol] + Cadmium [cytosol] + H2O [cytosol] -> ADP [cytosol] + H+ [cytosol] + Phosphate [cytosol] + Cadmium [periplasm]
   Genes: WP_018112136.1

22. Cadmium (+2) transport in via permease (no H+)
   Cadmium [periplasm] -> Cadmium [cytosol]
   Genes: WP_018111034.1

23. Cadmium (Cd+2) transport out via proton antiport (periplasm)
   Cadmium [cytosol] + H+ [periplasm] -> H+ [cytosol] + Cadmium [periplasm]
   Genes: WP_018111619.1

24. Cobalt (Co+2) ABC transporter (periplasm)
   ATP [cytosol] + Co2+ [cytosol] + H2O [cytosol] -> ADP [cytosol] + H+ [cytosol] + Phosphate [cytosol] + Co2+ [periplasm]
   Genes: WP_018112136.1

25. Cobalt transport in via permease (no H+)
   Co2+ [periplasm] -> Co2+ [cytosol]
   Genes: WP_018111034.1

26. Cobalt (Co+2) transport out via proton antiport (periplasm)
   Co2+ [cytosol] + H+ [periplasm] -> H+ [cytosol] + Co2+ [periplasm]
   Genes: WP_018111619.1

27. Potassium transport in via proton symport (periplasm)
   H+ [periplasm] + Potassium [periplasm] -> H+ [cytosol] + Potassium [cytosol]
   Genes: WP_018112425.1

28. Potassium transport out via proton antiport (periplasm)
   Potassium [cytosol] + H+ [periplasm] -> H+ [cytosol] + Potassium [periplasm]
   Genes: WP_018111147.1

29. Manganese (Mn+2) transport out via proton antiport (periplasm)
   Mn2+ [cytosol] + H+ [periplasm] -> H+ [cytosol] + Mn2+ [periplasm]
   Genes: WP_018111619.1

30. Manganese transport in via permease (no H+)
   Mn2+ [periplasm] -> Mn2+ [cytosol]
   Genes: WP_018111034.1

31. Nickle (Ni+2) ABC transporter (periplasm), EC 3.6.3.24
   ATP [cytosol] + H2O [cytosol] + Nickel [cytosol] -> ADP [cytosol] + H+ [cytosol] + Phosphate [cytosol] + Nickel [periplasm]
   Genes: WP_018112136.1

32. Nickel (+2) transport in via permease (no H+)
   Nickel [periplasm] -> Nickel [cytosol]

33. Nickle (Ni+2) transport out via proton antiport (periplasm)
   Nickel [cytosol] + H+ [periplasm] -> H+ [cytosol] + Nickel [periplasm]
   Genes: WP_018111619.1

34. Nitrite transport in via proton symport, reversible (periplasm)
   H+ [periplasm] + Nitrite [periplasm] <-> H+ [cytosol] + Nitrite [cytosol]

35. Nitrate transport in via nitrite antiport (periplasm)
   Nitrite [cytosol] + Nitrate [periplasm] -> Nitrate [cytosol] + Nitrite [periplasm]
   Genes: WP_018112082.1

36. Zinc (Zn+2) ABC transporter, efflux (periplasm), EC 3.6.3.5
   ATP [cytosol] + H2O [cytosol] + Zinc [cytosol] -> ADP [cytosol] + H+ [cytosol] + Phosphate [cytosol] + Zinc [periplasm]
   Genes: WP_018112136.1

37. Zinc transport in via permease (no H+)
   Zinc [periplasm] -> Zinc [cytosol]
   Genes: WP_018111034.1

38. Zinc (Zn+2) transport out via proton antiport (periplasm)
   Zinc [cytosol] + H+ [periplasm] -> H+ [cytosol] + Zinc [periplasm]
   Genes: WP_018111619.1

39. Zinc (Zn+2) transport via ABC system (periplasm), EC 3.6.3.5
   ATP [cytosol] + H2O [cytosol] + Zinc [periplasm] -> ADP [cytosol] + H+ [cytosol] + Phosphate [cytosol] + Zinc [cytosol]
   Genes: WP_018110916.1 and WP_018110917.1 and WP_018112371.1

Genes: WP_018112215.1, WP_018112136.1, WP_018111619.1, WP_018111034.1, WP_018110417.1, WP_018111100.1, WP_018110696.1, WP_018112490.1, WP_018112425.1, WP_018111147.1, WP_018112213.1, WP_018112397.1, WP_018112398.1, WP_018112385.1, WP_018111669.1, WP_018112082.1, WP_018110916.1, WP_018110917.1, WP_018112371.1

Subsystem: Inorganic Ion Transport and Metabolism